D-ribose degradation in Metschnikowia bicuspidata

Class: Carbohydrate metabolism. Proteins placed by automatic annotation (unreviewed entries).

Sub-pathway: D-ribose 5-phosphate from beta-D-ribopyranose
Step 2 of 2: ribokinase (EC 2.7.1.15). Genes: RBK1 (METBISCDRAFT_16191, A0A4P9ZC49)
  D-ribose + ATP = D-ribose 5-phosphate + ADP + H(+) [RHEA:13697]
